Pathway: Mannose type O-glycan biosynthesis - Dermacentor albipictus (winter tick)
KEGG pathway dalb00515
Organism: Dermacentor albipictus (winter tick) (Eukaryotes > Animals > other Arthropods > Chelicerates)
Derived from the reference map by orthology, which does not show that the pathway is active here.
Class: Metabolism > Glycan biosynthesis and metabolism

## O-glycan biosynthesis, mannose type (core M3) (module M00872, complete in this genome)
1. Dolichyl phosphate D-mannose + [Protein]-L-serine => (Man)1 (Ser/Thr)1. Dolichyl phosphate D-mannose + [Protein]-L-serine <=> Dolichyl phosphate + G13027 (R07620, EC 2.4.1.109). Catalysed by dolichyl-phosphate-mannose-protein mannosyltransferase: tw (135899075), rt (135902651).
2. (Man)1 (Ser/Thr)1 => (GlcNAc)1 (Man)1 (Ser/Thr)1. UDP-N-acetyl-D-glucosamine + G13027 <=> UDP + G13087 (R11407, EC 2.4.1.312). Catalysed by protein O-mannose beta-1,4-N-acetylglucosaminyltransferase: 135900496.
3. (GlcNAc)1 (Man)1 (Ser/Thr)1 => O-mannose core M3. G13087 + UDP-N-acetyl-D-galactosamine <=> O-mannose core M3 + UDP (R12292, EC 2.4.1.313). Catalysed by beta-1,3-N-acetylgalactosaminyltransferase 2: 139057148.
4. O-mannose core M3 => Phospho-core M3. O-mannose core M3 + ATP <=> Phospho-core M3 + ADP (R12293, EC 2.7.1.183). Catalysed by glycoprotein-mannosyl O6-kinase: 135901081.
5. New starting compound: CTP + D-Ribitol 5-phosphate => CDP-ribitol. CTP + D-Ribitol 5-phosphate <=> Diphosphate + CDP-ribitol (R02921, EC 2.7.7.40). Catalysed by D-ribitol-5-phosphate cytidylyltransferase: 135901593.
6. CDP-ribitol + Phospho-core M3 => (GalNAc)1 (GlcNAc)1 (Man)1 (Rib-ol)1 (P)2 (Ser/Thr)1. Phospho-core M3 + CDP-ribitol <=> G13093 + CMP (R12294, EC 2.7.8.-). Catalysed by fukutin: 135903647.
7. (GalNAc)1 (GlcNAc)1 (Man)1 (Rib-ol)1 (P)2 (Ser/Thr)1 => (GalNAc)1 (GlcNAc)1 (Man)1 (Rib-ol)2 (P)3 (Ser/Thr)1. G13093 + CDP-ribitol <=> G13094 + CMP (R12295, EC 2.7.8.-). Catalysed by fukutin-related protein: 135913558.
8. (GalNAc)1 (GlcNAc)1 (Man)1 (Rib-ol)2 (P)3 (Ser/Thr)1 => (GalNAc)1 (GlcNAc)1 (Man)1 (Rib-ol)2 (Xyl)1 (P)3 (Ser/Thr)1. UDP-D-xylose + G13094 <=> UDP + G13095 (R12244, EC 2.4.2.61). Catalysed by alpha-dystroglycan beta1,4-xylosyltransferase: 135916279.
9. (GalNAc)1 (GlcNAc)1 (Man)1 (Rib-ol)2 (Xyl)1 (P)3 (Ser/Thr)1 => (GalNAc)1 (GlcA)1 (GlcNAc)1 (Man)1 (Rib-ol)2 (Xyl)1 (P)3 (Ser/Thr)1. G13095 + UDP-D-glucuronate <=> G13096 + UDP (R12296, EC 2.4.1.-). Catalysed by beta-1,4-glucuronyltransferase 1: 135896949, 135903903, 135910736.
10. (GalNAc)1 (GlcA)1 (GlcNAc)1 (Man)1 (Rib-ol)2 (Xyl)1 (P)3 (Ser/Thr)1 => (GalNAc)1 (GlcA)1 (GlcNAc)1 (Man)1 (Rib-ol)2 (Xyl)2 (P)3 (Ser/Thr)1. G13096 + UDP-D-xylose <=> G13097 + UDP (R12297, EC 2.4.2.-). Catalysed by glycosyltransferase-like protein LARGE: 135896970.
11. (GalNAc)1 (GlcA)1 (GlcNAc)1 (Man)1 (Rib-ol)2 (Xyl)2 (P)3 (Ser/Thr)1 => (GalNAc)1 (GlcA)2 (GlcNAc)1 (Man)1 (Rib-ol)2 (Xyl)2 (P)3 (Ser/Thr)1. G13097 + UDP-D-glucuronate <=> G13098 + UDP (R12298, EC 2.4.1.-). Catalysed by glycosyltransferase-like protein LARGE: 135896970.

## Further reactions
- (Man)1 (Ser/Thr)1 => (GlcNAc)1 (Man)1 (Ser/Thr)1. UDP-N-acetyl-D-glucosamine + G13027 <=> UDP + G13026 (R07619, EC 2.4.1.-). Catalysed by beta-1,2-N-acetylglucosaminyltransferase: 135913918, 139049464.

## Other genes on the map
- 135898174: beta-1,4-N-acetylgalactosaminyltransferase bre-4-like isoform X1 [K07968; EC 2.4.1.90, 2.4.1.38, 2.4.1.-]

## Modules complete in this genome
- O-glycan biosynthesis, mannose type (core M3) (M00872)
